Organism: Calamus simplicifolius
Source: MapMan bin assignment (PLAZA 5.0)

Genes assigned to this bin (1):
- CALSI_Maker00000154

MapMan bin: Cell wall organisation > hemicellulose > xylan > modification and degradation > glucuronoxylan 4-O-methyltransferase
Identifier: 21.2.2.2.3
Parent bin: Cell wall organisation > hemicellulose > xylan > modification and degradation
